Lipoic acid metabolism - Candidatus Kinetoplastidibacterium desouzai
KEGG pathway kde00785
Organism: Candidatus Kinetoplastidibacterium desouzai (Prokaryotes > Bacteria > Betaproteobacteria > Kinetoplastidibacterium)
Derived from the reference map by orthology, which does not show that the pathway is active here.
Class: Metabolism > Metabolism of cofactors and vitamins

## Pyruvate oxidation, pyruvate => acetyl-CoA (module M00307, complete in this genome)
1. Pyruvate + Thiamin diphosphate => 2-(alpha-Hydroxyethyl)thiamine diphosphate. Pyruvate + Thiamin diphosphate <=> 2-(alpha-Hydroxyethyl)thiamine diphosphate + CO2 (R00014, EC 1.2.4.1). Catalysed by pyruvate dehydrogenase E1 component: CDSE_0547.
2. 2-(alpha-Hydroxyethyl)thiamine diphosphate + Enzyme N6-(lipoyl)lysine <=> [Dihydrolipoyllysine-residue acetyltransferase] S-acetyldihydrolipoyllysine + Thiamin diphosphate (R03270, EC 1.2.4.1). Catalysed by pyruvate dehydrogenase E1 component: CDSE_0547.
3. [Dihydrolipoyllysine-residue acetyltransferase] S-acetyldihydrolipoyllysine => Acetyl-CoA + Enzyme N6-(dihydrolipoyl)lysine. Acetyl-CoA + Enzyme N6-(dihydrolipoyl)lysine <=> CoA + [Dihydrolipoyllysine-residue acetyltransferase] S-acetyldihydrolipoyllysine (R02569, EC 2.3.1.12). Catalysed by pyruvate dehydrogenase E2 component (dihydrolipoyllysine-residue acetyltransferase): CDSE_0548.
* Alternative to steps 1-3: Pyruvate => Acetyl-CoA. Pyruvate + CoA + NAD+ <=> Acetyl-CoA + CO2 + NADH + H+ (R00209, EC 1.2.1.104). Catalysed by pyruvate dehydrogenase E1 component: CDSE_0547; dihydrolipoyl dehydrogenase: CDSE_0549, CDSE_0710; pyruvate dehydrogenase E2 component (dihydrolipoyllysine-residue acetyltransferase): CDSE_0548.
4. Enzyme N6-(dihydrolipoyl)lysine <=> Enzyme N6-(lipoyl)lysine. Enzyme N6-(dihydrolipoyl)lysine + NAD+ <=> Enzyme N6-(lipoyl)lysine + NADH + H+ (R07618, EC 1.8.1.4). Catalysed by dihydrolipoyl dehydrogenase: CDSE_0549, CDSE_0710.

## Further reactions
* Dihydrolipoylprotein <=> Lipoylprotein. Dihydrolipoylprotein + NAD+ <=> Lipoylprotein + NADH + H+ (R03815, EC 1.8.1.4). Catalysed by dihydrolipoyl dehydrogenase: CDSE_0549, CDSE_0710.
* 2-Oxoglutarate + Thiamin diphosphate => 3-Carboxy-1-hydroxypropyl-ThPP. 2-Oxoglutarate + Thiamin diphosphate <=> 3-Carboxy-1-hydroxypropyl-ThPP + CO2 (R00621, EC 1.2.4.2). Catalysed by 2-oxoglutarate dehydrogenase E1 component: CDSE_0714.
* 3-Carboxy-1-hydroxypropyl-ThPP + Enzyme N6-(lipoyl)lysine <=> [Dihydrolipoyllysine-residue succinyltransferase] S-succinyldihydrolipoyllysine + Thiamin diphosphate (R03316, EC 1.2.4.2). Catalysed by 2-oxoglutarate dehydrogenase E1 component: CDSE_0714.
* [Dihydrolipoyllysine-residue succinyltransferase] S-glutaryldihydrolipoyllysine => Enzyme N6-(dihydrolipoyl)lysine + Glutaryl-CoA. Glutaryl-CoA + Enzyme N6-(dihydrolipoyl)lysine <=> CoA + [Dihydrolipoyllysine-residue succinyltransferase] S-glutaryldihydrolipoyllysine (R02571, EC 2.3.1.61). Catalysed by 2-oxoglutarate dehydrogenase E2 component (dihydrolipoamide succinyltransferase): CDSE_0712.
* [Dihydrolipoyllysine-residue succinyltransferase] S-succinyldihydrolipoyllysine => Succinyl-CoA + Enzyme N6-(dihydrolipoyl)lysine. Succinyl-CoA + Enzyme N6-(dihydrolipoyl)lysine <=> CoA + [Dihydrolipoyllysine-residue succinyltransferase] S-succinyldihydrolipoyllysine (R02570, EC 2.3.1.61). Catalysed by 2-oxoglutarate dehydrogenase E2 component (dihydrolipoamide succinyltransferase): CDSE_0712.
* (R)-Lipoate => Lipoyl-AMP. ATP + (R)-Lipoate <=> Diphosphate + Lipoyl-AMP (R07770, EC 6.3.1.20). Catalysed by lipoate---protein ligase: CDSE_0596.
* Octanoic acid => [Lipoyl-carrier protein E2]-N6-octanoyl-L-lysine. ATP + Octanoic acid + Lipoyl-carrier protein E2 <=> [Lipoyl-carrier protein E2]-N6-octanoyl-L-lysine + AMP + Diphosphate (R12429, EC 6.3.1.20). Catalysed by lipoate---protein ligase: CDSE_0596.
* (R)-Lipoate => Lipoylprotein. ATP + (R)-Lipoate + Glycine cleavage system H <=> Lipoylprotein + AMP + Diphosphate (R12433, EC 6.3.1.20). Catalysed by lipoate---protein ligase: CDSE_0596.
* Dihydrolipoate => Dihydrolipoyl-AMP. ATP + Dihydrolipoate <=> Dihydrolipoyl-AMP + Diphosphate (R12434). Catalysed by lipoate---protein ligase: CDSE_0596.
* (R)-Lipoate => Enzyme N6-(lipoyl)lysine. ATP + (R)-Lipoate + Lipoyl-carrier protein E2 <=> Enzyme N6-(lipoyl)lysine + AMP + Diphosphate (R12449, EC 6.3.1.20). Catalysed by lipoate---protein ligase: CDSE_0596.

## Modules complete in this genome
* Pyruvate oxidation, pyruvate => acetyl-CoA (M00307)
